Organism: Lupinus albus
Source: MapMan bin assignment (PLAZA 5.0)

Genes assigned to this bin (2):
- Lalb_Chr02g0157271
- Lalb_Chr21g0317261

MapMan bin: RNA processing > mRNA silencing > transacting siRNA pathway > DRB4-DRB7.1 dsRNA-binding regulator complex > component DRB4
Identifier: 16.9.1.4.1
Parent bin: RNA processing > mRNA silencing > transacting siRNA pathway > DRB4-DRB7.1 dsRNA-binding regulator complex
